# ORGLA04G0150400 targets

Organism: Oryza glaberrima
Source: PlantRegMap

Genes with the motif in their promoter (1005):
EPlOGLG00000000737, EPlOGLG00000000788, EPlOGLG00000000820, EPlOGLG00000000830, EPlOGLG00000000838, EPlOGLG00000000885, EPlOGLG00000001297, EPlOGLG00000001386, EPlOGLG00000001724, EPlOGLG00000001737, EPlOGLG00000001786, EPlOGLG00000001787, EPlOGLG00000001808, EPlOGLG00000001967, EPlOGLG00000002104, EPlOGLG00000002188, EPlOGLG00000002203, EPlOGLG00000002227, EPlOGLG00000002229, EPlOGLG00000002230, EPlOGLG00000002231, EPlOGLG00000002233, EPlOGLG00000002234, EPlOGLG00000002235, EPlOGLG00000002238,
EPlOGLG00000002239, EPlOGLG00000002240, EPlOGLG00000002267, EPlOGLG00000002321, EPlOGLG00000002462, EPlOGLG00000002512, EPlOGLG00000002550, EPlOGLG00000002738, EPlOGLG00000002826, EPlOGLG00000002986, EPlOGLG00000003010, EPlOGLG00000003050, EPlOGLG00000003204, EPlOGLG00000003658, EPlOGLG00000003688, EPlOGLG00000004032, EPlOGLG00000004049, EPlOGLG00000004172, EPlOGLG00000004221, EPlOGLG00000004326, EPlOGLG00000004331, EPlOGLG00000004471, EPlOGLG00000004474, EPlOGLG00000004616, EPlOGLG00000004651,
EPlOGLG00000004952, EPlOGLG00000004969, EPlOGLG00000004972, EPlOGLG00000005198, EPlOGLG00000005552, EPlOGLG00000005557, EPlOGLG00000005558, EPlOGLG00000005758, EPlOGLG00000005793, EPlOGLG00000005994, EPlOGLG00000006028, EPlOGLG00000006064, EPlOGLG00000006082, EPlOGLG00000006273, EPlOGLG00000006334, EPlOGLG00000006375, EPlOGLG00000006865, EPlOGLG00000006915, EPlOGLG00000006916, EPlOGLG00000007048, EPlOGLG00000007150, EPlOGLG00000007173, EPlOGLG00000007435, EPlOGLG00000007505, EPlOGLG00000007506,
EPlOGLG00000007517, EPlOGLG00000007596, EPlOGLG00000007649, EPlOGLG00000007667, EPlOGLG00000007759, EPlOGLG00000007867, EPlOGLG00000007868, EPlOGLG00000007973, EPlOGLG00000008003, EPlOGLG00000008029, EPlOGLG00000008238, EPlOGLG00000008291, EPlOGLG00000008352, EPlOGLG00000008353, EPlOGLG00000008473, EPlOGLG00000008501, EPlOGLG00000008598, EPlOGLG00000008649, EPlOGLG00000008667, EPlOGLG00000008748, EPlOGLG00000008868, EPlOGLG00000008877, EPlOGLG00000008963, EPlOGLG00000009140, EPlOGLG00000009172,
EPlOGLG00000009429, EPlOGLG00000009468, EPlOGLG00000009646, EPlOGLG00000009835, EPlOGLG00000009849, EPlOGLG00000009903, EPlOGLG00000009947, EPlOGLG00000010133, EPlOGLG00000010135, EPlOGLG00000010141, EPlOGLG00000010159, EPlOGLG00000010276, EPlOGLG00000010295, EPlOGLG00000010372, EPlOGLG00000010491, EPlOGLG00000010551, EPlOGLG00000010553, EPlOGLG00000010632, EPlOGLG00000010714, EPlOGLG00000010783, EPlOGLG00000010812, EPlOGLG00000010948, EPlOGLG00000011059, EPlOGLG00000011451, EPlOGLG00000011573,
EPlOGLG00000011600, EPlOGLG00000011688, EPlOGLG00000011758, EPlOGLG00000011779, EPlOGLG00000011831, EPlOGLG00000011855, EPlOGLG00000012144, EPlOGLG00000012243, EPlOGLG00000012355, EPlOGLG00000012395, EPlOGLG00000012499, EPlOGLG00000012544, EPlOGLG00000012612, EPlOGLG00000012636, EPlOGLG00000012638, EPlOGLG00000012655, EPlOGLG00000012755, EPlOGLG00000012767, EPlOGLG00000012782, EPlOGLG00000012783, EPlOGLG00000012794, EPlOGLG00000012949, EPlOGLG00000013004, EPlOGLG00000013073, EPlOGLG00000013092,
EPlOGLG00000013093, EPlOGLG00000013095, EPlOGLG00000013167, EPlOGLG00000013170, EPlOGLG00000013421, EPlOGLG00000013455, EPlOGLG00000013556, EPlOGLG00000013565, EPlOGLG00000013582, EPlOGLG00000013731, EPlOGLG00000013738, EPlOGLG00000013746, EPlOGLG00000013812, EPlOGLG00000013832, EPlOGLG00000013870, EPlOGLG00000013925, EPlOGLG00000014098, EPlOGLG00000014171, EPlOGLG00000014199, EPlOGLG00000014249, EPlOGLG00000014369, EPlOGLG00000014370, EPlOGLG00000014388, EPlOGLG00000014436, EPlOGLG00000014467,
EPlOGLG00000014614, EPlOGLG00000014626, EPlOGLG00000014633, EPlOGLG00000014657, EPlOGLG00000015181, EPlOGLG00000015612, EPlOGLG00000015800, EPlOGLG00000015804, EPlOGLG00000015899, EPlOGLG00000015917, EPlOGLG00000015941, EPlOGLG00000016081, EPlOGLG00000016087, EPlOGLG00000016110, EPlOGLG00000016438, EPlOGLG00000016495, EPlOGLG00000016496, EPlOGLG00000016829, EPlOGLG00000016902, EPlOGLG00000017011, EPlOGLG00000017116, EPlOGLG00000017201, EPlOGLG00000017208, EPlOGLG00000017274, EPlOGLG00000017413,
EPlOGLG00000017462, EPlOGLG00000017503, EPlOGLG00000017562, EPlOGLG00000017676, EPlOGLG00000017814, EPlOGLG00000017856, EPlOGLG00000017881, EPlOGLG00000017935, EPlOGLG00000018016, EPlOGLG00000018043, EPlOGLG00000018141, EPlOGLG00000018299, EPlOGLG00000018318, EPlOGLG00000018365, EPlOGLG00000018378, EPlOGLG00000018395, EPlOGLG00000018591, EPlOGLG00000018611, EPlOGLG00000018685, EPlOGLG00000018720, EPlOGLG00000018808, EPlOGLG00000018932, EPlOGLG00000019094, EPlOGLG00000019131, EPlOGLG00000019139,
EPlOGLG00000019144, EPlOGLG00000019152, EPlOGLG00000019163, EPlOGLG00000019177, EPlOGLG00000019182, EPlOGLG00000019291, EPlOGLG00000019297, EPlOGLG00000019309, EPlOGLG00000019478, EPlOGLG00000019595, EPlOGLG00000019614, EPlOGLG00000019627, EPlOGLG00000019789, EPlOGLG00000019836, EPlOGLG00000019852, EPlOGLG00000019856, EPlOGLG00000019929, EPlOGLG00000020027, EPlOGLG00000020125, EPlOGLG00000020130, EPlOGLG00000020260, EPlOGLG00000020341, EPlOGLG00000020390, EPlOGLG00000020433, EPlOGLG00000020435,
EPlOGLG00000020436, EPlOGLG00000020444, EPlOGLG00000020457, EPlOGLG00000020560, EPlOGLG00000020633, EPlOGLG00000020655, EPlOGLG00000020707, EPlOGLG00000020798, EPlOGLG00000020807, EPlOGLG00000020900, EPlOGLG00000020922, EPlOGLG00000020962, EPlOGLG00000021058, EPlOGLG00000021142, EPlOGLG00000021284, EPlOGLG00000021293, EPlOGLG00000021338, EPlOGLG00000021467, EPlOGLG00000021479, EPlOGLG00000021583, EPlOGLG00000021774, EPlOGLG00000022082, EPlOGLG00000022313, EPlOGLG00000022390, EPlOGLG00000022505,
EPlOGLG00000022531, EPlOGLG00000022679, EPlOGLG00000022819, EPlOGLG00000023078, EPlOGLG00000023195, EPlOGLG00000023251, EPlOGLG00000023314, EPlOGLG00000023334, EPlOGLG00000023337, EPlOGLG00000023349, EPlOGLG00000023362, EPlOGLG00000023380, EPlOGLG00000023521, EPlOGLG00000023567, EPlOGLG00000023633, EPlOGLG00000023648, EPlOGLG00000023774, EPlOGLG00000023781, EPlOGLG00000023793, EPlOGLG00000024275, EPlOGLG00000024325, EPlOGLG00000024342, EPlOGLG00000024439, EPlOGLG00000024463, EPlOGLG00000024475,
EPlOGLG00000024488, EPlOGLG00000024490, EPlOGLG00000024576, EPlOGLG00000024589, EPlOGLG00000024662, EPlOGLG00000025044, EPlOGLG00000025147, EPlOGLG00000025158, EPlOGLG00000025159, EPlOGLG00000025160, EPlOGLG00000025163, EPlOGLG00000025272, EPlOGLG00000025305, EPlOGLG00000025375, EPlOGLG00000025440, EPlOGLG00000025469, EPlOGLG00000025600, EPlOGLG00000025610, EPlOGLG00000025667, EPlOGLG00000025836, EPlOGLG00000025939, EPlOGLG00000026005, EPlOGLG00000026021, EPlOGLG00000026058, EPlOGLG00000026121,
EPlOGLG00000026223, EPlOGLG00000026311, EPlOGLG00000026427, EPlOGLG00000026624, EPlOGLG00000026648, EPlOGLG00000026729, EPlOGLG00000026736, EPlOGLG00000026820, EPlOGLG00000026938, EPlOGLG00000026981, EPlOGLG00000026984, EPlOGLG00000026986, EPlOGLG00000027018, EPlOGLG00000027079, EPlOGLG00000027126, EPlOGLG00000027283, EPlOGLG00000027371, EPlOGLG00000027484, EPlOGLG00000027487, EPlOGLG00000027681, EPlOGLG00000027724, EPlOGLG00000027891, EPlOGLG00000028239, EPlOGLG00000028244, EPlOGLG00000028351,
EPlOGLG00000028357, EPlOGLG00000028365, EPlOGLG00000028446, EPlOGLG00000028597, EPlOGLG00000028688, EPlOGLG00000028696, EPlOGLG00000028755, EPlOGLG00000028840, EPlOGLG00000028877, EPlOGLG00000028959, EPlOGLG00000028995, EPlOGLG00000029140, EPlOGLG00000029290, EPlOGLG00000029352, EPlOGLG00000029402, EPlOGLG00000029418, EPlOGLG00000029468, EPlOGLG00000029591, EPlOGLG00000029597, EPlOGLG00000029628, EPlOGLG00000029672, EPlOGLG00000029676, EPlOGLG00000029745, EPlOGLG00000029831, EPlOGLG00000029843,
EPlOGLG00000029986, EPlOGLG00000030094, EPlOGLG00000030637, EPlOGLG00000030710, EPlOGLG00000030882, EPlOGLG00000031174, EPlOGLG00000031398, EPlOGLG00000031535, EPlOGLG00000031560, EPlOGLG00000031582, EPlOGLG00000031772, EPlOGLG00000031808, EPlOGLG00000031822, EPlOGLG00000031851, EPlOGLG00000032125, EPlOGLG00000032269, EPlOGLG00000032283, EPlOGLG00000032354, EPlOGLG00000032366, EPlOGLG00000032418, EPlOGLG00000032810, EPlOGLG00000032993, EPlOGLG00000033097, EPlOGLG00000033278, EPlOGLG00000033320,
EPlOGLG00000033365, EPlOGLG00000033455, EPlOGLG00000033491, EPlOGLG00000033624, EPlOGLG00000033710, EPlOGLG00000033751, EPlOGLG00000033764, EPlOGLG00000033815, EPlOGLG00000033930, EPlOGLG00000034121, EPlOGLG00000034235, EPlOGLG00000034345, EPlOGLG00000034829, EPlOGLG00000035034, EPlOGLG00000035045, EPlOGLG00000035057, EPlOGLG00000035096, EPlOGLG00000035130, EPlOGLG00000035138, EPlOGLG00000035293, EPlOGLG00000035296, EPlOGLG00000035662, EPlOGLG00000035676, EPlOGLG00000035831, EPlOGLG00000035832,
EPlOGLG00000035835, EPlOGLG00000035837, EPlOGLG00000035838, EPlOGLG00000035839, EPlOGLG00000035840, EPlOGLG00000035841, EPlOGLG00000035842, EPlOGLG00000035843, EPlOGLG00000035844, EPlOGLG00000035848, EPlOGLG00000035850, EPlOGLG00000035851, EPlOGLG00000035853, EPlOGLG00000035854, EPlOGLG00000035855, EPlOGLG00000035856, EPlOGLG00000035860, EPlOGLG00000035861, EPlOGLG00000035863, EPlOGLG00000035865, EPlOGLG00000035867, EPlOGLG00000035868, EPlOGLG00000035869, EPlOGLG00000035872, EPlOGLG00000035875,
EPlOGLG00000035880, EPlOGLG00000035883, EPlOGLG00000035888, EPlOGLG00000035891, EPlOGLG00000035892, EPlOGLG00000035893, EPlOGLG00000035894, EPlOGLG00000035895, EPlOGLG00000035898, EPlOGLG00000035899, EPlOGLG00000035903, EPlOGLG00000035908, EPlOGLG00000035911, EPlOGLG00000035912, EPlOGLG00000035914, EPlOGLG00000035916, EPlOGLG00000035917, EPlOGLG00000035918, EPlOGLG00000035923, EPlOGLG00000035924, EPlOGLG00000035925, EPlOGLG00000035926, EPlOGLG00000035927, EPlOGLG00000035929, EPlOGLG00000035931,
EPlOGLG00000035934, EPlOGLG00000035935, EPlOGLG00000035936, EPlOGLG00000036044, EPlOGLG00000036087, EPlOGLG00000036100, EPlOGLG00000036120, EPlOGLG00000036224, EPlOGLG00000036271, EPlOGLG00000036281, EPlOGLG00000036334, EPlOGLG00000036395, EPlOGLG00000036531, EPlOGLG00000036587, EPlOGLG00000036975, EPlOGLG00000037176, EPlOGLG00000037203, EPlOGLG00000037636, EPlOGLG00000037746, EPlOGLG00000037834, EPlOGLG00000037838, EPlOGLG00000037865, EPlOGLG00000037959, EPlOGLG00000038086, EPlOGLG00000038087,
EPlOGLG00000038323, EPlOGLG00000038644, EPlOGLG00000038824, EPlOGLG00000039006, EPlOGLG00000039226, EPlOGLG00000039227, EPlOGLG00000039380, EPlOGLG00000039504, EPlOGLG00000039520, EPlOGLG00000039686, EPlOGLG00000039715, EPlOGLG00000039809, EPlOGLG00000040444, EPlOGLG00000040449, EPlOGLG00000040556, EPlOGLG00000040913, EPlOGLG00000040982, EPlOGLG00000041028, EPlOGLG00000041115, EPlOGLG00000041161, ORGLA01G0007300, ORGLA01G0021700, ORGLA01G0021900, ORGLA01G0023200, ORGLA01G0023300,
ORGLA01G0023400, ORGLA01G0040900, ORGLA01G0042200, ORGLA01G0043200, ORGLA01G0043400, ORGLA01G0051100, ORGLA01G0051700, ORGLA01G0054600, ORGLA01G0058400, ORGLA01G0071300, ORGLA01G0071400, ORGLA01G0090000, ORGLA01G0095900, ORGLA01G0098700, ORGLA01G0106500, ORGLA01G0149500, ORGLA01G0163200, ORGLA01G0167300, ORGLA01G0178300, ORGLA01G0180000, ORGLA01G0180100, ORGLA01G0181800, ORGLA01G0184600, ORGLA01G0188000, ORGLA01G0188300,
ORGLA01G0203200, ORGLA01G0203800, ORGLA01G0205200, ORGLA01G0210800, ORGLA01G0222900, ORGLA01G0230000, ORGLA01G0234300, ORGLA01G0238400, ORGLA01G0242300, ORGLA01G0246900, ORGLA01G0247100, ORGLA01G0247200, ORGLA01G0252700, ORGLA01G0256300, ORGLA01G0264600, ORGLA01G0281300, ORGLA01G0293900, ORGLA01G0296100, ORGLA01G0297600, ORGLA01G0302700, ORGLA01G0306500, ORGLA01G0313500, ORGLA01G0331700, ORGLA01G0336700, ORGLA01G0342200,
ORGLA01G0346800, ORGLA01G0348300, ORGLA01G0351700, ORGLA01G0353200, ORGLA01G0356100, ORGLA01G0358500, ORGLA01G0373800, ORGLA01G0382200, ORGLA01G0382400, ORGLA01G0395000, ORGLA01G0405700, ORGLA01G0406000, ORGLA02G0011500, ORGLA02G0011600, ORGLA02G0021500, ORGLA02G0028600, ORGLA02G0041200, ORGLA02G0041600, ORGLA02G0060900, ORGLA02G0061600, ORGLA02G0062300, ORGLA02G0062800, ORGLA02G0068700, ORGLA02G0070800, ORGLA02G0071800,
ORGLA02G0088300, ORGLA02G0089100, ORGLA02G0090100, ORGLA02G0100600, ORGLA02G0121100, ORGLA02G0122300, ORGLA02G0131500, ORGLA02G0134700, ORGLA02G0138800, ORGLA02G0144700, ORGLA02G0150200, ORGLA02G0167400, ORGLA02G0178000, ORGLA02G0178700, ORGLA02G0187500, ORGLA02G0192900, ORGLA02G0200400, ORGLA02G0200500, ORGLA02G0203100, ORGLA02G0212900, ORGLA02G0234300, ORGLA02G0254800, ORGLA02G0271400, ORGLA02G0280600, ORGLA02G0283700,
ORGLA02G0288700, ORGLA02G0293900, ORGLA02G0301300, ORGLA02G0303300, ORGLA02G0309900, ORGLA02G0311700, ORGLA02G0317600, ORGLA02G0317700, ORGLA02G0321300, ORGLA02G0331400, ORGLA02G0333800, ORGLA02G0353300, ORGLA02G0359900, ORGLA03G0008900, ORGLA03G0020000, ORGLA03G0022300, ORGLA03G0025000, ORGLA03G0025600, ORGLA03G0037300, ORGLA03G0039600, ORGLA03G0047000, ORGLA03G0059800, ORGLA03G0061900, ORGLA03G0062800, ORGLA03G0070800,
ORGLA03G0071400, ORGLA03G0072900, ORGLA03G0089800, ORGLA03G0104400, ORGLA03G0114300, ORGLA03G0126900, ORGLA03G0134000, ORGLA03G0150300, ORGLA03G0153100, ORGLA03G0160000, ORGLA03G0174900, ORGLA03G0183900, ORGLA03G0221400, ORGLA03G0221500, ORGLA03G0251100, ORGLA03G0252500, ORGLA03G0258200, ORGLA03G0258300, ORGLA03G0266200, ORGLA03G0268300, ORGLA03G0273700, ORGLA03G0274100, ORGLA03G0274800, ORGLA03G0277600, ORGLA03G0279300,
ORGLA03G0300700, ORGLA03G0302900, ORGLA03G0305800, ORGLA03G0306800, ORGLA03G0315800, ORGLA03G0322000, ORGLA03G0323000, ORGLA03G0325800, ORGLA03G0328200, ORGLA03G0336000, ORGLA03G0351600, ORGLA03G0361000, ORGLA03G0371900, ORGLA03G0376300, ORGLA03G0380700, ORGLA03G0384000, ORGLA03G0386800, ORGLA04G0000900, ORGLA04G0004200, ORGLA04G0011300, ORGLA04G0042300, ORGLA04G0043500, ORGLA04G0053400, ORGLA04G0067100, ORGLA04G0070800,
ORGLA04G0074800, ORGLA04G0075800, ORGLA04G0083700, ORGLA04G0095000, ORGLA04G0105300, ORGLA04G0110800, ORGLA04G0111300, ORGLA04G0113500, ORGLA04G0124900, ORGLA04G0125900, ORGLA04G0134700, ORGLA04G0136900, ORGLA04G0137100, ORGLA04G0137700, ORGLA04G0142500, ORGLA04G0148300, ORGLA04G0152700, ORGLA04G0156500, ORGLA04G0165400, ORGLA04G0171800, ORGLA04G0175600, ORGLA04G0176700, ORGLA04G0183200, ORGLA04G0188100, ORGLA04G0188500,
ORGLA04G0209200, ORGLA04G0210100, ORGLA04G0219600, ORGLA04G0223500, ORGLA04G0224800, ORGLA04G0225700, ORGLA04G0233700, ORGLA04G0234100, ORGLA04G0252400, ORGLA04G0255700, ORGLA04G0269300, ORGLA04G0276100, ORGLA04G0278700, ORGLA05G0008500, ORGLA05G0008600, ORGLA05G0019300, ORGLA05G0024200, ORGLA05G0028300, ORGLA05G0031800, ORGLA05G0039500, ORGLA05G0040200, ORGLA05G0041500, ORGLA05G0044100, ORGLA05G0053100, ORGLA05G0057400,
ORGLA05G0059200, ORGLA05G0059500, ORGLA05G0062700, ORGLA05G0071600, ORGLA05G0080100, ORGLA05G0088700, ORGLA05G0091200, ORGLA05G0093100, ORGLA05G0105500, ORGLA05G0107800, ORGLA05G0123500, ORGLA05G0130700, ORGLA05G0135800, ORGLA05G0136000, ORGLA05G0145600, ORGLA05G0147000, ORGLA05G0161600, ORGLA05G0164100, ORGLA05G0166300, ORGLA05G0178700, ORGLA05G0180900, ORGLA05G0181900, ORGLA05G0182700, ORGLA05G0185000, ORGLA05G0211900,
ORGLA05G0219000, ORGLA05G0221200, ORGLA05G0230700, ORGLA05G0246400, ORGLA06G0001700, ORGLA06G0012400, ORGLA06G0018800, ORGLA06G0023400, ORGLA06G0034400, ORGLA06G0047900, ORGLA06G0056800, ORGLA06G0059500, ORGLA06G0070500, ORGLA06G0072300, ORGLA06G0080100, ORGLA06G0097400, ORGLA06G0104300, ORGLA06G0125200, ORGLA06G0125900, ORGLA06G0156600, ORGLA06G0156700, ORGLA06G0158800, ORGLA06G0165000, ORGLA06G0171500, ORGLA06G0175700,
ORGLA06G0180100, ORGLA06G0192000, ORGLA06G0197200, ORGLA06G0200200, ORGLA06G0202100, ORGLA06G0203000, ORGLA06G0203100, ORGLA06G0203600, ORGLA06G0205600, ORGLA06G0226200, ORGLA06G0229800, ORGLA06G0231600, ORGLA06G0231700, ORGLA06G0232600, ORGLA06G0244700, ORGLA06G0251700, ORGLA06G0256000, ORGLA06G0258700, ORGLA06G0272700, ORGLA06G0285600, ORGLA06G0292900, ORGLA07G0008500, ORGLA07G0022500, ORGLA07G0024600, ORGLA07G0033600,
ORGLA07G0037000, ORGLA07G0038900, ORGLA07G0072900, ORGLA07G0074400, ORGLA07G0078100, ORGLA07G0093500, ORGLA07G0093900, ORGLA07G0107100, ORGLA07G0113500, ORGLA07G0117600, ORGLA07G0130300, ORGLA07G0136700, ORGLA07G0140300, ORGLA07G0141100, ORGLA07G0144900, ORGLA07G0145400, ORGLA07G0146400, ORGLA07G0160000, ORGLA07G0160200, ORGLA07G0166100, ORGLA07G0173800, ORGLA07G0180000, ORGLA07G0182000, ORGLA07G0184500, ORGLA07G0184800,
ORGLA07G0191800, ORGLA07G0195500, ORGLA07G0196700, ORGLA07G0201400, ORGLA07G0215300, ORGLA07G0218400, ORGLA07G0235200, ORGLA07G0238800, ORGLA07G0243100, ORGLA07G0245800, ORGLA07G0245900, ORGLA07G0250300, ORGLA07G0253300, ORGLA07G0267200, ORGLA08G0007200, ORGLA08G0009700, ORGLA08G0012000, ORGLA08G0013800, ORGLA08G0019200, ORGLA08G0023500, ORGLA08G0024000, ORGLA08G0032800, ORGLA08G0037300, ORGLA08G0039300, ORGLA08G0050100,
ORGLA08G0053300, ORGLA08G0054400, ORGLA08G0063400, ORGLA08G0067200, ORGLA08G0068700, ORGLA08G0079100, ORGLA08G0084000, ORGLA08G0092500, ORGLA08G0100600, ORGLA08G0100700, ORGLA08G0104400, ORGLA08G0118000, ORGLA08G0131600, ORGLA08G0148600, ORGLA08G0150000, ORGLA08G0154000, ORGLA08G0161700, ORGLA08G0168100, ORGLA08G0169000, ORGLA08G0177500, ORGLA08G0177800, ORGLA08G0179100, ORGLA08G0184000, ORGLA08G0199900, ORGLA08G0210200,
ORGLA08G0214600, ORGLA08G0218900, ORGLA08G0224200, ORGLA08G0229400, ORGLA08G0229900, ORGLA08G0233800, ORGLA09G0044200, ORGLA09G0053700, ORGLA09G0067300, ORGLA09G0069100, ORGLA09G0074200, ORGLA09G0084900, ORGLA09G0088000, ORGLA09G0094100, ORGLA09G0094700, ORGLA09G0094800, ORGLA09G0096400, ORGLA09G0105500, ORGLA09G0110000, ORGLA09G0115500, ORGLA09G0119100, ORGLA09G0121900, ORGLA09G0125700, ORGLA09G0126900, ORGLA09G0129600,
ORGLA09G0134100, ORGLA09G0134500, ORGLA09G0150900, ORGLA09G0154400, ORGLA09G0155900, ORGLA09G0181000, ORGLA09G0184000, ORGLA10G0006200, ORGLA10G0012600, ORGLA10G0023300, ORGLA10G0049000, ORGLA10G0055700, ORGLA10G0058300, ORGLA10G0070200, ORGLA10G0092300, ORGLA10G0100900, ORGLA10G0105000, ORGLA10G0117800, ORGLA10G0132200, ORGLA10G0142800, ORGLA10G0148400, ORGLA11G0019000, ORGLA11G0029700, ORGLA11G0032900, ORGLA11G0034100,
ORGLA11G0036500, ORGLA11G0039200, ORGLA11G0051600, ORGLA11G0061200, ORGLA11G0077200, ORGLA11G0081200, ORGLA11G0094400, ORGLA11G0103900, ORGLA11G0110500, ORGLA11G0134400, ORGLA11G0140500, ORGLA11G0142300, ORGLA11G0146600, ORGLA11G0148300, ORGLA11G0156300, ORGLA11G0170800, ORGLA11G0172900, ORGLA11G0175300, ORGLA11G0178800, ORGLA11G0188100, ORGLA11G0206400, ORGLA11G0208100, ORGLA11G0209800, ORGLA11G0212100, ORGLA11G0212800,
ORGLA11G0217700, ORGLA11G0217800, ORGLA11G0218500, ORGLA12G0004700, ORGLA12G0017400, ORGLA12G0027100, ORGLA12G0036800, ORGLA12G0038800, ORGLA12G0061800, ORGLA12G0077400, ORGLA12G0084100, ORGLA12G0090500, ORGLA12G0092700, ORGLA12G0093700, ORGLA12G0096300, ORGLA12G0096700, ORGLA12G0097100, ORGLA12G0103100, ORGLA12G0120200, ORGLA12G0129600, ORGLA12G0132700, ORGLA12G0139700, ORGLA12G0155300, ORGLA12G0164200, ORGLA12G0165200,
ORGLA12G0165300, ORGLA12G0189400, ORGLA12G0193300, ORGLA12G0198500, PFK
